# Protein homeostasis > ubiquitin-proteasome system > ubiquitin-fold protein conjugation > ubiquitin conjugation (ubiquitylation) > ubiquitin-conjugating E2 protein (UBC)

Organism: Utricularia gibba
Source: MapMan bin assignment (PLAZA 5.0)

Genes assigned to this bin (15):
- unitig_21.g20459
- unitig_747.g21837
- unitig_899.g15295
- unitig_62.g23459
- unitig_46.g18483
- unitig_37.g12771
- unitig_26.g8911
- unitig_26.g9517
- unitig_8.g3091
- unitig_0.g1806
- unitig_8.g3374
- unitig_22.g5343
- unitig_22.g6343
- unitig_749.g13538
- unitig_22.g6786

Identifier: 19.2.2.1.3
Parent bin: Protein homeostasis > ubiquitin-proteasome system > ubiquitin-fold protein conjugation > ubiquitin conjugation (ubiquitylation)
